FAD biosynthesis in Deinococcus reticulitermitis

Class: Cofactor biosynthesis. Proteins placed by automatic annotation (unreviewed entries).

Sub-pathway: FAD from FMN
Step 1 of 1: FAD synthase (EC 2.7.7.2); riboflavin kinase (EC 2.7.1.26). Genes: SAMN04488058_103128 (A0A1H6VCW1)
  FMN + ATP + H(+) = FAD + diphosphate [RHEA:17237]
  riboflavin + ATP = FMN + ADP + H(+) [RHEA:14357]
